Propanoate metabolism - Drosophila miranda
KEGG pathway dmn00640
Organism: Drosophila miranda (Eukaryotes > Animals > Insects > Diptera)
Derived from the reference map by orthology, which does not show that the pathway is active here.
Class: Metabolism > Carbohydrate metabolism

Malonate semialdehyde pathway, propanoyl-CoA => acetyl-CoA (module M00013, complete in this genome):
(1) Propanoyl-CoA <=> Propenoyl-CoA. Electron-transferring flavoprotein + Propanoyl-CoA <=> Reduced electron-transferring flavoprotein + Propenoyl-CoA (R04432, EC 1.3.8.1). Catalysed by butyryl-CoA dehydrogenase: Arc42 (108155181), 108157787. Alternatively: Propanoyl-CoA + Oxygen <=> Propenoyl-CoA + Hydrogen peroxide (R12356, EC 1.3.3.6). Catalysed by acyl-CoA oxidase: 108154592, 108159574, Acox57D-d (108159984), Acox57D-p (108160232), Acox3 (108161353), 108163431, ACOX1 (117188117).
(2) Propenoyl-CoA <=> 3-Hydroxypropionyl-CoA. 3-Hydroxypropionyl-CoA <=> Propenoyl-CoA + H2O (R03045, EC 4.2.1.17). Catalysed by enoyl-CoA hydratase: Echs1 (108160619), 117193972; enoyl-CoA hydratase / long-chain 3-hydroxyacyl-CoA dehydrogenase: Mtpalpha (108161786).
(3) 3-Hydroxypropionyl-CoA => 3-Hydroxypropanoate. 3-Hydroxypropanoate + CoA <=> 3-Hydroxypropionyl-CoA + H2O (R03158, EC 3.1.2.4). Catalysed by 3-hydroxyisobutyryl-CoA hydrolase: Hibch (108155122).
(4) 3-Hydroxypropanoate <=> 3-Oxopropanoate. 3-Hydroxypropanoate + NAD+ <=> 3-Oxopropanoate + NADH + H+ (R01608, EC 1.1.1.59). Catalysed by 3-hydroxyisobutyrate/3-hydroxypropionate dehydrogenase: 108160705, 117191284.
(5) 3-Oxopropanoate => Acetyl-CoA. 3-Oxopropanoate + CoA + NAD+ <=> Acetyl-CoA + CO2 + NADH + H+ (R00705, EC 1.2.1.18, 1.2.1.27). Catalysed by malonate-semialdehyde dehydrogenase (acetylating) / methylmalonate-semialdehyde dehydrogenase: 108163680. Alternatively: 3-Oxopropanoate + CoA + NADP+ <=> Acetyl-CoA + CO2 + NADPH + H+ (R00706, EC 1.2.1.18). Catalysed by malonate-semialdehyde dehydrogenase (acetylating) / methylmalonate-semialdehyde dehydrogenase: 108163680.

Further reactions:
- Propanoyl-CoA <=> Propionyladenylate. Propionyladenylate + CoA <=> AMP + Propanoyl-CoA (R00926, EC 6.2.1.1, 6.2.1.17). Catalysed by acetyl-CoA synthetase: AcCoAS (108151678); propionyl-CoA synthetase: 108157704.
- Propionyladenylate <=> Propanoate. ATP + Propanoate <=> Diphosphate + Propionyladenylate (R01354, EC 6.2.1.1, 6.2.1.17). Catalysed by acetyl-CoA synthetase: AcCoAS; propionyl-CoA synthetase: 108157704.
- Thiamin diphosphate + 2-Oxobutanoate => 2-(alpha-Hydroxypropyl)thiamine diphosphate. 2-Oxobutanoate + Thiamin diphosphate <=> 2-(alpha-Hydroxypropyl)thiamine diphosphate + CO2 (R10996, EC 1.2.4.4). Catalysed by 2-oxoisovalerate dehydrogenase E1 component subunit alpha: BckdhA (108155459); 2-oxoisovalerate dehydrogenase E1 component subunit beta: 117186222, BckdhB (117188899).
- 2-(alpha-Hydroxypropyl)thiamine diphosphate + Enzyme N6-(lipoyl)lysine <=> Enzyme N6-(S-propyldihydrolipoyl)lysine + Thiamin diphosphate (R10997, EC 1.2.4.4). Catalysed by 2-oxoisovalerate dehydrogenase E1 component subunit alpha: BckdhA; 2-oxoisovalerate dehydrogenase E1 component subunit beta: 117186222, BckdhB.
- Enzyme N6-(S-propyldihydrolipoyl)lysine => Enzyme N6-(dihydrolipoyl)lysine + Propanoyl-CoA. Propanoyl-CoA + Enzyme N6-(dihydrolipoyl)lysine <=> CoA + Enzyme N6-(S-propyldihydrolipoyl)lysine (R10998, EC 2.3.1.168). Catalysed by 2-oxoisovalerate dehydrogenase E2 component (dihydrolipoyl transacylase): Dbct (108164107), 117186630.
- Enzyme N6-(dihydrolipoyl)lysine => Enzyme N6-(lipoyl)lysine. Enzyme N6-(dihydrolipoyl)lysine + NAD+ <=> Enzyme N6-(lipoyl)lysine + NADH + H+ (R07618, EC 1.8.1.4). Catalysed by dihydrolipoyl dehydrogenase: 108151259.
- beta-Alanine <=> 3-Oxopropanoate. beta-Alanine + 2-Oxoglutarate <=> 3-Oxopropanoate + L-Glutamate (R00908, EC 2.6.1.19). Catalysed by 4-aminobutyrate aminotransferase / (S)-3-amino-2-methylpropionate transaminase: Gabat (108153319).
- Acetyl-CoA => Malonyl-CoA. ATP + Acetyl-CoA + HCO3- <=> ADP + Orthophosphate + Malonyl-CoA (R00742, EC 6.4.1.2). Catalysed by acetyl-CoA carboxylase / biotin carboxylase 1: ACC (108158186), 117191862.
- (S)-Methylmalonate semialdehyde => Propanoyl-CoA. (S)-Methylmalonate semialdehyde + CoA + NAD+ <=> Propanoyl-CoA + CO2 + NADH + H+ (R00935, EC 1.2.1.27). Catalysed by malonate-semialdehyde dehydrogenase (acetylating) / methylmalonate-semialdehyde dehydrogenase: 108163680.
- Succinate <=> Succinyl-CoA. GTP + Succinate + CoA <=> GDP + Orthophosphate + Succinyl-CoA (R00432, EC 6.2.1.4). Catalysed by succinyl-CoA synthetase alpha subunit: Scsalpha1 (108153236), Scsalpha2 (108153761); succinyl-CoA synthetase beta subunit: ScsbetaG (108150911), ScsbetaA (108154600).
- 2-Hydroxybutanoic acid <=> 2-Oxobutanoate. 2-Hydroxybutanoic acid + NAD+ <=> 2-Oxobutanoate + NADH + H+ (R01000, EC 1.1.1.27). Catalysed by L-lactate dehydrogenase: 108160953, 108165496, 117190133.

Modules complete in this genome:
- Malonate semialdehyde pathway, propanoyl-CoA => acetyl-CoA (M00013)
